MapMan bin: RNA biosynthesis > RNA polymerase III-dependent transcription
Species: Lactuca sativa
Database: MapMan bin assignment (PLAZA 5.0)
Identifier: 15.4
Parent bin: RNA biosynthesis
Child terms with annotated genes: RNA biosynthesis > RNA polymerase III-dependent transcription > TATA-box-binding protein (TBP) (5); RNA biosynthesis > RNA polymerase III-dependent transcription > transcription factor (TFIIIa) (1); RNA biosynthesis > RNA polymerase III-dependent transcription > TFIIIb transcription factor complex (2); RNA biosynthesis > RNA polymerase III-dependent transcription > TFIIIc transcription factor complex (10); RNA biosynthesis > RNA polymerase III-dependent transcription > TFIIIe transcription factor complex (5); RNA biosynthesis > RNA polymerase III-dependent transcription > TFIIIf transcription factor heterodimer (4); RNA biosynthesis > RNA polymerase III-dependent transcription > regulatory protein (MAF1) (1)

RNA biosynthesis > RNA polymerase III-dependent transcription > TATA-box-binding protein (TBP) (5):
- Lsat_1_v5_gn_7_91520
- Lsat_1_v5_gn_6_55920
- Lsat_1_v5_gn_5_120581
- Lsat_1_v5_gn_6_55861
- Lsat_1_v5_gn_9_108101

RNA biosynthesis > RNA polymerase III-dependent transcription > transcription factor (TFIIIa) (1):
Lsat_1_v5_gn_9_99300

RNA biosynthesis > RNA polymerase III-dependent transcription > TFIIIb transcription factor complex (2):
Lsat_1_v5_gn_1_126300, Lsat_1_v5_gn_5_112881

RNA biosynthesis > RNA polymerase III-dependent transcription > TFIIIc transcription factor complex (10):
Lsat_1_v5_gn_0_35341 Lsat_1_v5_gn_1_38040 Lsat_1_v5_gn_4_131841 Lsat_1_v5_gn_4_6600 Lsat_1_v5_gn_5_75740 Lsat_1_v5_gn_6_14080 Lsat_1_v5_gn_8_131861 Lsat_1_v5_gn_8_160061 Lsat_1_v5_gn_9_97181 Lsat_1_v5_gn_9_97261

RNA biosynthesis > RNA polymerase III-dependent transcription > TFIIIe transcription factor complex (5):
Lsat_1_v5_gn_3_14041, Lsat_1_v5_gn_3_23440, Lsat_1_v5_gn_3_23460, Lsat_1_v5_gn_7_60640, Lsat_1_v5_gn_8_8441

RNA biosynthesis > RNA polymerase III-dependent transcription > TFIIIf transcription factor heterodimer (4):
Lsat_1_v5_gn_4_150860, Lsat_1_v5_gn_4_150881, Lsat_1_v5_gn_2_128520, Lsat_1_v5_gn_5_141280

RNA biosynthesis > RNA polymerase III-dependent transcription > regulatory protein (MAF1) (1):
- Lsat_1_v5_gn_8_42761
